Peptidoglycan recycling in Vibrio scophthalmi

Class: Cell wall biogenesis. Proteins placed by automatic annotation (unreviewed entries).

Member: N-acetylglucosamine kinase (EC 2.7.1.59). Genes: nagK (VSVS05_01353, A0A1B1NP93)
  N-acetyl-D-glucosamine + ATP = N-acetyl-D-glucosamine 6-phosphate + ADP + H(+) [RHEA:17417]
Member: anhydro-N-acetylmuramic acid kinase (EC 2.7.1.170). Genes: anmK (VSVS05_02227, A0A1C7FD71)
  1,6-anhydro-N-acetyl-beta-muramate + ATP + H2O = N-acetyl-D-muramate 6-phosphate + ADP + H(+) [RHEA:24952]
Member: N-acetylmuramic acid 6-phosphate etherase (EC 4.2.1.126). Genes: murQ (VSVS05_01032, A0A1B1NNR7), murQ (VSVS05_01386, A0A1C7FAP4)
  N-acetyl-D-muramate 6-phosphate + H2O = N-acetyl-D-glucosamine 6-phosphate + (R)-lactate [RHEA:26410]
Member: UDP-N-acetylmuramate L-alanyl-gamma-D-glutamyl-meso-2,6-diaminoheptanedioate ligase (EC 6.3.2.45). Genes: mpl (VSVS05_00136, A0A1C7F5W5)
  UDP-N-acetyl-alpha-D-muramate + L-alanyl-gamma-D-glutamyl-meso-2,6-diaminopimelate + ATP = UDP-N-acetyl-alpha-D-muramoyl-L-alanyl-gamma-D-glutamyl-meso-2,6-diaminopimelate + ADP + phosphate + H(+) [RHEA:29563]
Other members. Genes: nagZ (VSVS05_02226, A0A1B1NLJ8)
